A KEGG organism pathway
Organism: Enoplosus armatus (old wife) (Eukaryotes > Animals > Fishes > other Teleostei)
Derived from the reference map by orthology, which does not show that the pathway is active here.
Only part of this genome's gene assignments is listed here.

[Reactions]
Phenylpyruvate <=> L-Phenylalanine. L-Phenylalanine + 2-Oxoglutarate <=> Phenylpyruvate + L-Glutamate (R00694, EC 2.6.1.1, 2.6.1.5). Catalysed by tyrosine aminotransferase: tat (139287015); aspartate aminotransferase, cytoplasmic: got1l1 (139284647), got1 (139294143), 139295210; aspartate aminotransferase, mitochondrial: 139283892.
3-(4-Hydroxyphenyl)pyruvate <=> L-Tyrosine. L-Tyrosine + 2-Oxoglutarate <=> 3-(4-Hydroxyphenyl)pyruvate + L-Glutamate (R00734, EC 2.6.1.1, 2.6.1.5). Catalysed by tyrosine aminotransferase: tat; aspartate aminotransferase, cytoplasmic: got1l1, got1, 139295210; aspartate aminotransferase, mitochondrial: 139283892.
L-Phenylalanine => Phenylpyruvate. L-Phenylalanine + H2O + Oxygen <=> Phenylpyruvate + Ammonia + Hydrogen peroxide (R00689, EC 1.4.3.2). Catalysed by L-amino-acid oxidase: il4i1 (139285162), 139305720.
L-Phenylalanine => L-Tyrosine. Tetrahydrobiopterin + L-Phenylalanine + Oxygen <=> Dihydrobiopterin + L-Tyrosine + H2O (R01795, EC 1.14.16.1). Catalysed by phenylalanine-4-hydroxylase: pah (139304783).
L-Tyrosine => 3-(4-Hydroxyphenyl)pyruvate. L-Tyrosine + H2O + Oxygen <=> 3-(4-Hydroxyphenyl)pyruvate + Ammonia + Hydrogen peroxide (R00729, EC 1.4.3.2). Catalysed by L-amino-acid oxidase: il4i1, 139305720.

This pathway is Phenylalanine, tyrosine and tryptophan biosynthesis - Enoplosus armatus (old wife).
KEGG pathway earm00400
Class: Metabolism > Amino acid metabolism
